# Non-homologous end-joining - Bradyrhizobium pachyrhizi
KEGG pathway bpah03450
Organism: Bradyrhizobium pachyrhizi (Prokaryotes > Bacteria > Alphaproteobacteria > Bradyrhizobium)
Genes are placed on KEGG's reference pathway by orthology. The organism may not use every step.
Class: Genetic Information Processing > Replication and repair

Nonhomologous end joining (NHEJ) eliminates DNA double-strand breaks (DSBs) by direct ligation. NHEJ involves binding of the KU heterodimer to double-stranded DNA ends, recruitment of DNA-PKcs (MRX complex in yeast), processing of ends, and recruitment of the DNA ligase IV (LIG4)-XRCC4 complex, which brings about ligation. A recent study shows that bacteria accomplish NHEJ using just two proteins (Ku and DNA ligase), whereas eukaryotes require many factors. NHEJ repairs DSBs at all stages of the cell cycle, bringing about the ligation of two DNA DSBs without the need for sequence homology, and so is error-prone.

Genes
QA639_32165: Ku protein [K10979]
QA639_35295: Ku protein [K10979]
QA639_35760: Ku protein [K10979]
QA639_12580: Ku protein [K10979]
QA639_13175: Ku protein [K10979]
QA639_16020: Ku protein [K10979]
ligD (QA639_32160): DNA ligase D [K01971; EC 6.5.1.1]
ligD (QA639_35725): non-homologous end-joining DNA ligase [K01971; EC 6.5.1.1]
